# Riboflavin metabolism - Pseudomonas xanthosomatis
KEGG pathway pxa00740
Organism: Pseudomonas xanthosomatis (Prokaryotes > Bacteria > other Gammaproteobacteria > Pseudomonas)
Projected from a reference pathway through KEGG orthologs, so not all of it need apply to this organism.
Class: Metabolism > Metabolism of cofactors and vitamins

## Riboflavin biosynthesis, plants and bacteria, GTP => riboflavin/FMN/FAD (module M00125, complete in this genome)
1. GTP => 2,5-Diamino-6-(5-phospho-D-ribosylamino)pyrimidin-4(3H)-one. GTP + 4 H2O <=> Formate + 2,5-Diamino-6-(5-phospho-D-ribosylamino)pyrimidin-4(3H)-one + 2 Orthophosphate (R00425, EC 3.5.4.25). Catalysed by GTP cyclohydrolase II: ribA (KSS93_06075); 3,4-dihydroxy 2-butanone 4-phosphate synthase / GTP cyclohydrolase II: KSS93_18615, ribB (KSS93_06045).
2. 2,5-Diamino-6-(5-phospho-D-ribosylamino)pyrimidin-4(3H)-one => 5-Amino-6-(5'-phosphoribosylamino)uracil. 2,5-Diamino-6-(5-phospho-D-ribosylamino)pyrimidin-4(3H)-one + H2O <=> 5-Amino-6-(5'-phosphoribosylamino)uracil + Ammonia (R03459, EC 3.5.4.26). Catalysed by diaminohydroxyphosphoribosylaminopyrimidine deaminase / 5-amino-6-(5-phosphoribosylamino)uracil reductase: ribD (KSS93_06035).
3. 5-Amino-6-(5'-phosphoribosylamino)uracil => 5-Amino-6-(5'-phospho-D-ribitylamino)uracil. 5-Amino-6-(5'-phospho-D-ribitylamino)uracil + NADP+ <=> 5-Amino-6-(5'-phosphoribosylamino)uracil + NADPH + H+ (R03458, EC 1.1.1.193). Catalysed by diaminohydroxyphosphoribosylaminopyrimidine deaminase / 5-amino-6-(5-phosphoribosylamino)uracil reductase: ribD.
4. 5-Amino-6-(5'-phospho-D-ribitylamino)uracil => 5-Amino-6-(1-D-ribitylamino)uracil. 5-Amino-6-(5'-phospho-D-ribitylamino)uracil + H2O <=> 5-Amino-6-(1-D-ribitylamino)uracil + Orthophosphate (R07280, EC 3.1.3.104). Catalysed by FMN hydrolase / 5-amino-6-(5-phospho-D-ribitylamino)uracil phosphatase: KSS93_02865.
5. New starting compound: D-Ribulose 5-phosphate => L-3,4-Dihydroxybutan-2-one 4-phosphate. D-Ribulose 5-phosphate <=> L-3,4-Dihydroxybutan-2-one 4-phosphate + Formate (R07281, EC 4.1.99.12). Catalysed by 3,4-dihydroxy 2-butanone 4-phosphate synthase: ribB (KSS93_06145); 3,4-dihydroxy 2-butanone 4-phosphate synthase / GTP cyclohydrolase II: KSS93_18615, ribB.
6. 5-Amino-6-(1-D-ribitylamino)uracil + L-3,4-Dihydroxybutan-2-one 4-phosphate => 6,7-Dimethyl-8-(D-ribityl)lumazine. 5-Amino-6-(1-D-ribitylamino)uracil + L-3,4-Dihydroxybutan-2-one 4-phosphate <=> 6,7-Dimethyl-8-(D-ribityl)lumazine + 2 H2O + Orthophosphate (R04457, EC 2.5.1.78). Catalysed by 6,7-dimethyl-8-ribityllumazine synthase: ribE (KSS93_06050).
7. 6,7-Dimethyl-8-(D-ribityl)lumazine => Riboflavin. 2 6,7-Dimethyl-8-(D-ribityl)lumazine <=> Riboflavin + 5-Amino-6-(1-D-ribitylamino)uracil (R00066, EC 2.5.1.9). Catalysed by riboflavin synthase: KSS93_06040.
8. Riboflavin => FMN. ATP + Riboflavin <=> ADP + FMN (R00549, EC 2.7.1.26). Catalysed by riboflavin kinase / FMN adenylyltransferase: ribF (KSS93_07215).
9. FMN => FAD. ATP + FMN <=> Diphosphate + FAD (R00161, EC 2.7.7.2). Catalysed by riboflavin kinase / FMN adenylyltransferase: ribF.

## Further reactions
- FMN => Riboflavin. FMN + H2O <=> Riboflavin + Orthophosphate (R00548, EC 3.1.3.102). Catalysed by FMN hydrolase / 5-amino-6-(5-phospho-D-ribitylamino)uracil phosphatase: KSS93_02865.
- Reduced FMN => Dimethylbenzimidazole. Reduced FMN + Oxygen <=> Dimethylbenzimidazole + D-Erythrose 4-phosphate + H2O (R09083, EC 1.13.11.79). Catalysed by 5,6-dimethylbenzimidazole synthase: bluB (KSS93_09790).
- Dimethylallyl phosphate + Reduced FMN => Prenylated FMNH2. Dimethylallyl phosphate + Reduced FMN <=> Prenylated FMNH2 + Orthophosphate (R11225, EC 2.5.1.129). Catalysed by flavin prenyltransferase: ubiX (KSS93_06250).
- FMN => Reduced FMN. Reduced FMN + NADP+ <=> FMN + NADPH + H+ (R05706, EC 1.5.1.38). Catalysed by FMN reductase: ssuE (KSS93_03245).
- Dimethylallyl diphosphate => Dimethylallyl phosphate. Dimethylallyl diphosphate + H2O <=> Dimethylallyl phosphate + Orthophosphate (R12896, EC 3.6.1.-). Catalysed by ADP-ribose diphosphatase: KSS93_04505.

## Modules complete in this genome
- Riboflavin biosynthesis, plants and bacteria, GTP => riboflavin/FMN/FAD (M00125)
